Organism: Calamus simplicifolius
Source: MapMan bin assignment (PLAZA 5.0)

Genes assigned to this bin (1):
- CALSI_Maker00030624

MapMan bin: Nutrient uptake > metal homeostasis > iron > regulation > IRT1-ubiquitin ligase (IDF1)
Identifier: 25.4.2.1.3
Parent bin: Nutrient uptake > metal homeostasis > iron > regulation
